Organism: Flavivirga rizhaonensis. Proteins placed by automatic annotation (unreviewed entries).

Sub-pathway: pyridoxal 5'-phosphate from pyridoxine 5'-phosphate
Step 1 of 1: pyridoxal 5'-phosphate synthase (EC 1.4.3.5). Genes: pdxH (EM932_16860, A0A4S1DTM2)
  pyridoxine 5'-phosphate + O2 = pyridoxal 5'-phosphate + H2O2 [RHEA:15149]
  pyridoxamine 5'-phosphate + O2 + H2O = pyridoxal 5'-phosphate + H2O2 + NH4(+) [RHEA:15817]

Pathway: pyridoxal 5'-phosphate salvage (cofactor metabolism) in Flavivirga rizhaonensis.
